Pentose phosphate pathway in [Mannheimia] succiniciproducens MBEL55E

Class: Carbohydrate degradation. Proteins placed by automatic annotation (unreviewed entries).

Sub-pathway: D-ribulose 5-phosphate from D-glucose 6-phosphate (oxidative stage)
Step 1 of 3: glucose-6-phosphate dehydrogenase (NADP(+)) (EC 1.1.1.49); glucose-6-phosphate dehydrogenase [NAD(P)(+)] (EC 1.1.1.363). Genes: zwf (MS0016, Q65WN7)
  D-glucose 6-phosphate + NADP(+) = 6-phospho-D-glucono-1,5-lactone + NADPH + H(+) [RHEA:15841]
Step 2 of 3: 6-phosphogluconolactonase (EC 3.1.1.31). Genes: nagB (MS0015, Q65WN8)
  6-phospho-D-glucono-1,5-lactone + H2O = 6-phospho-D-gluconate + H(+) [RHEA:12556]
Step 3 of 3: phosphogluconate dehydrogenase (NADP(+)-dependent, decarboxylating) (EC 1.1.1.44). Genes: gnd (MS0013, Q65WP0)
  6-phospho-D-gluconate + NADP(+) = D-ribulose 5-phosphate + CO2 + NADPH [RHEA:10116]
